Polar auxin transport

Organism: Corchorus capsularis
Source: Plant Reactome R-CCP-8858053; GO: auxin polar transport (GO:0009926)

Inferred computationally, by protein orthology, from the curated rice pathway; names of forms and residue numbers follow that pathway's proteins.

Part of: Auxin transport; Root gravitropism

Steps (the source gives no order; links and order are inferred where one step's product is used by another):

Step 1: Auxin efflux transport (plasma membrane)
IAA(-) [cytosol] → IAA(-) [periplasmic space]
Catalyst: (PIN) Auxin efflux transporter [plasma membrane], auxin efflux transmembrane transporter activity
Where:
  IAA(-) = indole-3-acetate
  (PIN) Auxin efflux transporter = any of CCACVL1_24431, CCACVL1_27709, CCACVL1_19248, CCACVL1_13843
Next: step 2

Step 2: Auxin influx transport (plasma membrane)
IAA(-) [periplasmic space] → IAA(-) [cytosol]
Catalyst: Homologues of YSL15 [plasma membrane], iron-nicotianamine transmembrane transporter activity
Where:
  Homologues of YSL15 = any of CCACVL1_13358, CCACVL1_05609
Next: step 1

Participating genes (6): CCACVL1_05609, CCACVL1_13358, CCACVL1_13843, CCACVL1_19248, CCACVL1_24431, CCACVL1_27709